Degradation of flavonoids - Cronobacter turicensis
KEGG pathway ctu00946
Organism: Cronobacter turicensis (Prokaryotes > Bacteria > Enterobacteria > Cronobacter)
Derived from the reference map by orthology, which does not show that the pathway is active here.
Class: Metabolism > Biosynthesis of other secondary metabolites

[Reactions]
Daidzin => Daidzein. Daidzin + H2O <=> Daidzein + beta-D-Glucose (R13051, EC 3.2.1.21). Catalysed by beta-glucosidase: bglX (CTU_28010).
Genistin => Genistein. Genistin + H2O <=> Genistein + beta-D-Glucose (R13052, EC 3.2.1.21). Catalysed by beta-glucosidase: bglX.
Isoquercitrin => Quercetin. Isoquercitrin + H2O <=> Quercetin + beta-D-Glucose (R13065, EC 3.2.1.21). Catalysed by beta-glucosidase: bglX.
Naringenin 7-O-beta-D-glucoside => Naringenin. Naringenin 7-O-beta-D-glucoside + H2O <=> Naringenin + beta-D-Glucose (R13081, EC 3.2.1.21). Catalysed by beta-glucosidase: bglX.
